Organism: Microbacterium lushaniae. Proteins placed by automatic annotation (unreviewed entries).

Sub-pathway: thiamine diphosphate from thiamine phosphate
Step 1 of 1: thiamine-phosphate kinase (EC 2.7.4.16). Genes: thiL (F6J85_10085, A0A5J6L4L6)
  thiamine phosphate + ATP = thiamine diphosphate + ADP [RHEA:15913]

Pathway: thiamine diphosphate biosynthesis (cofactor biosynthesis) in Microbacterium lushaniae.
